Ccny
Organism: Rattus norvegicus (translated from human by orthology)
Modification: phosphorylation

Substrates and sites (the sources may list a subunit or partner of the modifying enzyme):
Cdkn1b: Ser10 [SIGNOR; PMID 25205104]
Prkar1a: Ser83 [SIGNOR; PMID 25605337]